MapMan bin: RNA biosynthesis > transcriptional regulation (part 2 of 2)
Species: Olea europaea
Database: MapMan bin assignment (PLAZA 5.0)
Identifier: 15.5
Parent bin: RNA biosynthesis
Child terms with annotated genes: RNA biosynthesis > transcriptional regulation > C2C2 transcription factor superfamily (143); RNA biosynthesis > transcriptional regulation > transcription factor (E2F) (8); RNA biosynthesis > transcriptional regulation > transcription factor (EIL) (6); RNA biosynthesis > transcriptional regulation > transcription factor (GRAS) (86); RNA biosynthesis > transcriptional regulation > transcription factor (HSF) (50); RNA biosynthesis > transcriptional regulation > transcription factor (MADS/AGL) (98); RNA biosynthesis > transcriptional regulation > transcription factor (C2H2-ZF) (196); RNA biosynthesis > transcriptional regulation > transcription factor (C3H-ZF) (58); RNA biosynthesis > transcriptional regulation > transcription factor (NAC) (189); RNA biosynthesis > transcriptional regulation > transcription factor (SBP) (42); RNA biosynthesis > transcriptional regulation > transcription factor (TCP) (54); RNA biosynthesis > transcriptional regulation > MYB  transcription factor superfamily (335); RNA biosynthesis > transcriptional regulation > transcription factor (Trihelix) (37); RNA biosynthesis > transcriptional regulation > transcription factor (TUB) (30); RNA biosynthesis > transcriptional regulation > WRKY transcription factor activity (151); RNA biosynthesis > transcriptional regulation > transcription factor (ARR-B) (9); RNA biosynthesis > transcriptional regulation > transcription factor (AS2/LOB) (70); RNA biosynthesis > transcriptional regulation > transcription factor (ARID) (10); RNA biosynthesis > transcriptional regulation > transcription factor (CAMTA) (13); RNA biosynthesis > transcriptional regulation > transcription factor (ELF3) (5); RNA biosynthesis > transcriptional regulation > transcription factor (GeBP) (12); RNA biosynthesis > transcriptional regulation > transcription factor (PHD) (11); RNA biosynthesis > transcriptional regulation > Homeobox  transcription factor superfamily (213); RNA biosynthesis > transcriptional regulation > transcription factor (bHLH) (283); RNA biosynthesis > transcriptional regulation > transcription factor (S1Fa) (2); RNA biosynthesis > transcriptional regulation > transcription factor (BBR/BPC) (15); RNA biosynthesis > transcriptional regulation > transcription factor (BSD) (14); RNA biosynthesis > transcriptional regulation > transcription factor (VOZ) (1); RNA biosynthesis > transcriptional regulation > transcription factor (OFP) (33); RNA biosynthesis > transcriptional regulation > phosphatase-type transcription factor (DBP) (6); RNA biosynthesis > transcriptional regulation > transcription factor (BZR) (15); RNA biosynthesis > transcriptional regulation > transcription factor (LFY) (1); RNA biosynthesis > transcriptional regulation > transcription factor (LIM) (16); RNA biosynthesis > transcriptional regulation > bZIP  transcription factor superfamily (123); RNA biosynthesis > transcriptional regulation > transcription factor (HRT) (1); RNA biosynthesis > transcriptional regulation > transcription factor (PLATZ) (21); RNA biosynthesis > transcriptional regulation > transcription factor (ULT) (2); RNA biosynthesis > transcriptional regulation > transcription factor (TIFY) (18); RNA biosynthesis > transcriptional regulation > transcription factor (FRS/FRF) (12); RNA biosynthesis > transcriptional regulation > transcription factor (SRS) (8); RNA biosynthesis > transcriptional regulation > transcription factor (SAP) (4); RNA biosynthesis > transcriptional regulation > transcription factor (HUA2) (5); RNA biosynthesis > transcriptional regulation > transcription factor (DPB3) (1); RNA biosynthesis > transcriptional regulation > NF-Y transcription factor complex (41); RNA biosynthesis > transcriptional regulation > B3  transcription factor superfamily (83); RNA biosynthesis > transcriptional regulation > GRF-GIF transcription factor complex (28); RNA biosynthesis > transcriptional regulation > transcriptional repression (46); RNA biosynthesis > transcriptional regulation > transcriptional co-activator (BET/GTE) (21); RNA biosynthesis > transcriptional regulation > transcriptional co-activator (P15) (4); RNA biosynthesis > transcriptional regulation > transcriptional co-regulator (Pirin) (6); RNA biosynthesis > transcriptional regulation > NIN-like  transcription factor superfamily (19); RNA biosynthesis > transcriptional regulation > AP2/ERF  transcription factor superfamily (244); RNA biosynthesis > transcriptional regulation > AHL transcription factor superfamily (49); RNA biosynthesis > transcriptional regulation > transcription factor (TCX/CPP) (11)

RNA biosynthesis > transcriptional regulation > transcription factor (AS2/LOB), continued:
Oeu030785.1, Oeu054190.1, Oeu061427.1, Oeu007696.1, Oeu037912.1, Oeu037911.2, Oeu054619.1, Oeu022263.1, Oeu050868.1, Oeu038905.1, Oeu005915.1, Oeu013166.1, Oeu043175.1, Oeu005781.1, Oeu031048.1, Oeu048623.1, Oeu039337.1, Oeu050750.1, Oeu025658.1, Oeu031351.1

RNA biosynthesis > transcriptional regulation > transcription factor (ARID) (10):
- Oeu013578.1
- Oeu013579.1
- Oeu019182.1
- Oeu025015.1
- Oeu030365.2
- Oeu042334.1
- Oeu042502.1
- Oeu052959.2
- Oeu064725.1
- Oeu064726.1

RNA biosynthesis > transcriptional regulation > transcription factor (CAMTA) (13):
Oeu001794.2, Oeu002408.1, Oeu002409.2, Oeu004461.1, Oeu016483.1, Oeu019230.1, Oeu029004.1, Oeu035475.1, Oeu036983.1, Oeu042185.2, Oeu049145.2, Oeu056612.1, Oeu056668.1

RNA biosynthesis > transcriptional regulation > transcription factor (ELF3) (5):
- Oeu011788.1
- Oeu029400.1
- Oeu052823.2
- Oeu052824.2
- Oeu057702.1

RNA biosynthesis > transcriptional regulation > transcription factor (GeBP) (12):
Oeu061996.1 Oeu018916.1 Oeu012477.1 Oeu018923.1 Oeu021604.1 Oeu058169.1 Oeu058171.1 Oeu018901.1 Oeu018949.1 Oeu051232.1 Oeu027049.1 Oeu063070.2

RNA biosynthesis > transcriptional regulation > transcription factor (PHD) (11):
- Oeu001484.2
- Oeu006311.1
- Oeu006316.1
- Oeu012497.1
- Oeu016686.1
- Oeu027939.1
- Oeu035532.1
- Oeu038110.1
- Oeu046361.1
- Oeu054206.1
- Oeu055721.1

RNA biosynthesis > transcriptional regulation > Homeobox  transcription factor superfamily (213):
Oeu000009.1, Oeu000011.1, Oeu000620.1, Oeu000868.1, Oeu000886.1, Oeu001093.1, Oeu001292.1, Oeu001594.1, Oeu001722.1, Oeu001901.1, Oeu002551.1, Oeu003151.1, Oeu003375.1, Oeu003742.1, Oeu003743.1, Oeu004298.1, Oeu004634.1, Oeu005315.1, Oeu005327.1, Oeu005550.1, Oeu006202.1, Oeu007153.1, Oeu007865.1, Oeu008641.1, Oeu009042.1,
Oeu009317.1, Oeu009595.1, Oeu010012.1, Oeu011428.1, Oeu011699.2, Oeu011863.1, Oeu012161.1, Oeu012394.1, Oeu012437.1, Oeu012447.1, Oeu012603.1, Oeu012690.1, Oeu012691.1, Oeu012875.1, Oeu013092.1, Oeu013380.1, Oeu013461.1, Oeu013585.1, Oeu013763.2, Oeu014001.1, Oeu014005.1, Oeu014031.1, Oeu014313.1, Oeu014381.1, Oeu014569.1,
Oeu014692.1, Oeu014923.1, Oeu015085.1, Oeu015244.1, Oeu015421.1, Oeu016566.1, Oeu016641.1, Oeu017007.1, Oeu017066.1, Oeu018084.1, Oeu018328.1, Oeu018603.1, Oeu018649.1, Oeu018818.1, Oeu019112.1, Oeu019139.1, Oeu019316.1, Oeu019561.1, Oeu020126.1, Oeu021382.1, Oeu021608.1, Oeu021609.1, Oeu021622.1, Oeu021664.1, Oeu022156.1,
Oeu022755.1, Oeu022807.1, Oeu022830.1, Oeu023015.1, Oeu023236.1, Oeu023526.1, Oeu023537.1, Oeu023831.1, Oeu024184.1, Oeu024185.1, Oeu024186.1, Oeu024216.1, Oeu024864.1, Oeu025039.1, Oeu025061.2, Oeu025282.1, Oeu025900.1, Oeu027700.1, Oeu028296.1, Oeu028309.1, Oeu028646.1, Oeu028647.1, Oeu028741.1, Oeu028865.1, Oeu029350.1,
Oeu029842.1, Oeu030190.1, Oeu030416.3, Oeu030417.1, Oeu030601.1, Oeu030602.1, Oeu030627.1, Oeu030850.1, Oeu031328.1, Oeu031428.1, Oeu031588.1, Oeu031761.1, Oeu031881.1, Oeu032152.1, Oeu032229.1, Oeu032247.1, Oeu032248.1, Oeu032369.1, Oeu032375.1, Oeu032553.1, Oeu032747.1, Oeu032749.1, Oeu032943.1, Oeu033311.1, Oeu033508.1,
Oeu033651.1, Oeu034833.1, Oeu034892.1, Oeu034999.1, Oeu035599.1, Oeu035649.1, Oeu035694.1, Oeu036106.1, Oeu036573.1, Oeu036692.1, Oeu036693.1, Oeu036749.1, Oeu037035.2, Oeu038601.1, Oeu038606.1, Oeu038607.1, Oeu038882.1, Oeu039052.1, Oeu039156.1, Oeu039844.1, Oeu040085.1, Oeu040355.1, Oeu040698.1, Oeu041903.1, Oeu042268.1,
Oeu042476.2, Oeu042954.1, Oeu043065.1, Oeu043281.1, Oeu043604.1, Oeu043837.2, Oeu043888.1, Oeu044211.1, Oeu045209.1, Oeu045210.1, Oeu045212.1, Oeu045414.1, Oeu045652.2, Oeu046167.1, Oeu046708.2, Oeu047117.2, Oeu048464.1, Oeu048465.1, Oeu048734.2, Oeu049258.1, Oeu049696.2, Oeu049936.1, Oeu050604.1, Oeu050737.1, Oeu051090.1,
Oeu051190.1, Oeu051703.2, Oeu051884.1, Oeu052770.1, Oeu052891.1, Oeu053667.3, Oeu053755.1, Oeu053781.1, Oeu054505.1, Oeu054656.1, Oeu054678.1, Oeu054878.1, Oeu055135.1, Oeu055835.1, Oeu055915.1, Oeu056311.2, Oeu056501.1, Oeu056527.1, Oeu056765.1, Oeu057291.1, Oeu057792.1, Oeu058478.1, Oeu058731.1, Oeu059051.3, Oeu059535.1,
Oeu059557.1, Oeu059563.1, Oeu060225.1, Oeu060931.1, Oeu061017.1, Oeu061529.1, Oeu061813.1, Oeu062108.1, Oeu062109.1, Oeu062125.1, Oeu062913.1, Oeu063870.1, Oeu063937.1

RNA biosynthesis > transcriptional regulation > transcription factor (bHLH) (283):
Oeu000035.2, Oeu000057.1, Oeu000879.1, Oeu000906.1, Oeu001132.1, Oeu001163.1, Oeu001638.1, Oeu001777.1, Oeu001780.1, Oeu002263.1, Oeu002274.1, Oeu002524.1, Oeu002954.1, Oeu003079.1, Oeu003421.1, Oeu003601.2, Oeu003627.2, Oeu003658.1, Oeu003871.1, Oeu003874.1, Oeu004250.1, Oeu004280.1, Oeu004428.1, Oeu004683.2, Oeu004737.1,
Oeu004955.1, Oeu004981.2, Oeu004992.1, Oeu005080.1, Oeu005206.1, Oeu005737.2, Oeu006242.1, Oeu006487.1, Oeu006491.1, Oeu006841.1, Oeu007028.1, Oeu007062.1, Oeu007296.1, Oeu007432.1, Oeu007618.1, Oeu007735.1, Oeu007750.1, Oeu007884.1, Oeu007945.1, Oeu008219.1, Oeu008221.1, Oeu008222.1, Oeu008226.1, Oeu008480.1, Oeu008703.1,
Oeu008788.2, Oeu008903.1, Oeu009149.1, Oeu009953.1, Oeu010116.1, Oeu010321.1, Oeu010355.1, Oeu010749.1, Oeu011077.2, Oeu011139.1, Oeu011140.1, Oeu011713.1, Oeu011714.1, Oeu011993.1, Oeu012089.1, Oeu012424.1, Oeu012558.1, Oeu012843.1, Oeu013344.2, Oeu013415.1, Oeu013724.1, Oeu013907.1, Oeu014214.1, Oeu014830.2, Oeu015560.1,
Oeu015561.1, Oeu015584.1, Oeu015726.1, Oeu016141.1, Oeu016179.1, Oeu016220.1, Oeu016564.1, Oeu016611.2, Oeu016730.1, Oeu016921.2, Oeu017027.1, Oeu017496.1, Oeu017500.1, Oeu017501.1, Oeu017604.1, Oeu017759.1, Oeu018019.1, Oeu018222.2, Oeu019185.1, Oeu019560.1, Oeu019850.1, Oeu020059.1, Oeu021260.2, Oeu021413.1, Oeu021429.1,
Oeu021812.1, Oeu021933.1, Oeu022011.1, Oeu022044.1, Oeu022086.1, Oeu022278.1, Oeu022414.1, Oeu022525.1, Oeu022529.1, Oeu022531.1, Oeu022621.1, Oeu022677.1, Oeu022877.1, Oeu023510.1, Oeu024090.1, Oeu024451.3, Oeu024723.2, Oeu024763.1, Oeu025236.1, Oeu025789.1, Oeu025805.1, Oeu025893.1, Oeu026540.1, Oeu026731.1, Oeu027079.1,
Oeu027420.4, Oeu028222.1, Oeu029062.1, Oeu029675.1, Oeu030149.1, Oeu030643.1, Oeu030823.1, Oeu031207.1, Oeu031854.1, Oeu031932.1, Oeu033178.1, Oeu033514.1, Oeu033568.1, Oeu033655.1, Oeu033762.1, Oeu034215.1, Oeu034229.1, Oeu034296.1, Oeu034340.1, Oeu034345.1, Oeu034957.1, Oeu035371.1, Oeu035379.1, Oeu035698.1, Oeu035711.1,
Oeu035807.1, Oeu035808.1, Oeu035889.1, Oeu037258.2, Oeu037331.1, Oeu037684.1, Oeu037806.1, Oeu038038.1, Oeu038306.1, Oeu039230.1, Oeu039231.1, Oeu039232.1, Oeu039557.1, Oeu040020.3, Oeu040038.1, Oeu040363.1, Oeu040966.1, Oeu041062.1, Oeu041351.1, Oeu041409.1, Oeu041637.1, Oeu042272.1, Oeu042416.1, Oeu042593.1, Oeu042668.1,
Oeu042874.1, Oeu042911.1, Oeu042960.2, Oeu043230.1, Oeu043499.1, Oeu043583.1, Oeu044055.1, Oeu044273.1, Oeu044545.1, Oeu044631.2, Oeu044668.1, Oeu044737.1, Oeu044928.1, Oeu045412.1, Oeu045651.2, Oeu045661.2, Oeu046540.1, Oeu046611.1, Oeu047415.1, Oeu047553.2, Oeu047687.1, Oeu047878.1, Oeu048069.1, Oeu048116.1, Oeu048577.1,
Oeu049100.1, Oeu049101.1, Oeu049222.1, Oeu049588.1, Oeu049879.1, Oeu050337.1, Oeu050396.1, Oeu050418.1, Oeu050488.1, Oeu050578.1, Oeu050621.1, Oeu050811.1, Oeu050882.1, Oeu050883.1, Oeu050968.1, Oeu050971.1, Oeu051231.1, Oeu051240.1, Oeu051770.1, Oeu052106.1, Oeu052323.1, Oeu052384.1, Oeu052711.1, Oeu052712.1, Oeu052826.1,
Oeu052933.1, Oeu052974.1, Oeu053395.1, Oeu053740.1, Oeu054905.1, Oeu055076.1, Oeu055123.1, Oeu055808.1, Oeu055809.1, Oeu055811.1, Oeu056156.1, Oeu056161.1, Oeu056162.1, Oeu056169.1, Oeu056171.1, Oeu056174.1, Oeu056176.1, Oeu057227.2, Oeu057265.1, Oeu057723.1, Oeu057821.1, Oeu057829.1, Oeu057849.2, Oeu058417.2, Oeu058812.1,
Oeu058984.1, Oeu059807.2, Oeu059809.2, Oeu059818.1, Oeu060682.1, Oeu060684.1, Oeu060686.1, Oeu060790.1, Oeu060792.1, Oeu060936.1, Oeu060976.1, Oeu061162.1, Oeu061210.1, Oeu061297.3, Oeu061521.1, Oeu061711.1, Oeu061820.1, Oeu061909.1, Oeu062118.1, Oeu062157.1, Oeu062346.1, Oeu062621.1, Oeu062798.2, Oeu062967.2, Oeu063428.1,
Oeu063500.1, Oeu063776.1, Oeu063777.1, Oeu063892.2, Oeu063943.1, Oeu064558.1, Oeu064782.1, Oeu064823.1

RNA biosynthesis > transcriptional regulation > transcription factor (S1Fa) (2):
Oeu014968.1 Oeu060097.1

RNA biosynthesis > transcriptional regulation > transcription factor (BBR/BPC) (15):
- Oeu062666.1
- Oeu035300.1
- Oeu060414.1
- Oeu044086.1
- Oeu046250.1
- Oeu062507.1
- Oeu034668.1
- Oeu024516.1
- Oeu032150.1
- Oeu043966.1
- Oeu027564.2
- Oeu007935.1
- Oeu007937.1
- Oeu039176.1
- Oeu006315.1

RNA biosynthesis > transcriptional regulation > transcription factor (BSD) (14):
- Oeu006225.1
- Oeu021447.1
- Oeu047888.1
- Oeu047245.1
- Oeu011978.1
- Oeu057230.1
- Oeu053631.1
- Oeu056952.1
- Oeu031935.1
- Oeu010197.3
- Oeu032430.1
- Oeu027127.1
- Oeu057229.1
- Oeu021629.1

RNA biosynthesis > transcriptional regulation > transcription factor (VOZ) (1):
Oeu001095.1

RNA biosynthesis > transcriptional regulation > transcription factor (OFP) (33):
Oeu017713.1, Oeu009306.1, Oeu002235.1, Oeu020326.1, Oeu033284.1, Oeu028655.1, Oeu003159.1, Oeu064871.1, Oeu004528.1, Oeu028656.1, Oeu017709.1, Oeu036191.1, Oeu017710.1, Oeu040928.1, Oeu000452.1, Oeu034986.1, Oeu058243.1, Oeu055897.1, Oeu042429.1, Oeu002971.1, Oeu011266.1, Oeu020076.1, Oeu039871.1, Oeu036210.1, Oeu003157.1,
Oeu034960.1, Oeu055854.1, Oeu014651.1, Oeu009310.1, Oeu031968.1, Oeu037890.1, Oeu003244.1, Oeu057994.1

RNA biosynthesis > transcriptional regulation > phosphatase-type transcription factor (DBP) (6):
Oeu031573.1 Oeu043388.2 Oeu045730.1 Oeu016876.1 Oeu040794.4 Oeu035065.1

RNA biosynthesis > transcriptional regulation > transcription factor (BZR) (15):
Oeu002844.2, Oeu005369.2, Oeu015182.1, Oeu016736.2, Oeu019075.2, Oeu020420.1, Oeu023597.1, Oeu037302.1, Oeu040929.1, Oeu042431.1, Oeu043655.1, Oeu047791.5, Oeu050671.3, Oeu056189.1, Oeu061936.1

RNA biosynthesis > transcriptional regulation > transcription factor (LFY) (1):
Oeu013661.1

RNA biosynthesis > transcriptional regulation > transcription factor (LIM) (16):
- Oeu004523.1
- Oeu004524.1
- Oeu009184.1
- Oeu009668.1
- Oeu014672.1
- Oeu016349.1
- Oeu016578.1
- Oeu032675.3
- Oeu040431.1
- Oeu040432.1
- Oeu041581.1
- Oeu053292.1
- Oeu053624.1
- Oeu055826.1
- Oeu058620.1
- Oeu059750.1

RNA biosynthesis > transcriptional regulation > bZIP  transcription factor superfamily (123):
Oeu000648.1, Oeu002037.1, Oeu002120.1, Oeu002378.1, Oeu002658.2, Oeu002963.1, Oeu004654.1, Oeu005395.1, Oeu006053.1, Oeu006685.1, Oeu006686.1, Oeu007032.1, Oeu007291.1, Oeu008473.1, Oeu009222.1, Oeu009250.1, Oeu011744.1, Oeu012336.1, Oeu012337.1, Oeu012420.3, Oeu012566.1, Oeu013029.1, Oeu013337.1, Oeu013716.1, Oeu014896.2,
Oeu016439.1, Oeu019969.1, Oeu020389.1, Oeu020468.3, Oeu020739.1, Oeu021814.1, Oeu022850.1, Oeu022973.2, Oeu022988.1, Oeu023263.1, Oeu023417.1, Oeu023589.1, Oeu024140.1, Oeu024201.1, Oeu024476.1, Oeu024578.1, Oeu024789.3, Oeu025468.1, Oeu025944.1, Oeu026678.1, Oeu027098.1, Oeu027468.1, Oeu028236.1, Oeu030419.1, Oeu030595.1,
Oeu030596.1, Oeu031080.1, Oeu031096.1, Oeu032042.1, Oeu032112.1, Oeu032433.1, Oeu032649.1, Oeu032847.1, Oeu033181.1, Oeu033274.1, Oeu033308.1, Oeu033749.1, Oeu033812.1, Oeu034446.1, Oeu034905.1, Oeu035037.1, Oeu036115.1, Oeu036581.2, Oeu037315.1, Oeu037850.1, Oeu037894.1, Oeu038018.1, Oeu038190.1, Oeu038305.1, Oeu038442.2,
Oeu039077.1, Oeu039193.1, Oeu039906.1, Oeu040315.1, Oeu040522.1, Oeu040621.1, Oeu042050.1, Oeu042496.1, Oeu042677.1, Oeu044216.1, Oeu044242.3, Oeu044311.2, Oeu046151.1, Oeu046251.1, Oeu047760.1, Oeu047761.1, Oeu048005.1, Oeu049343.1, Oeu049463.1, Oeu049833.1, Oeu049834.1, Oeu049987.2, Oeu050101.1, Oeu051610.1, Oeu052980.1,
Oeu053639.1, Oeu054389.1, Oeu054419.1, Oeu054712.4, Oeu055647.2, Oeu056484.1, Oeu056890.1, Oeu056908.1, Oeu059183.1, Oeu059260.1, Oeu059352.1, Oeu061222.1, Oeu061329.1, Oeu061400.1, Oeu062195.1, Oeu062463.1, Oeu062531.2, Oeu063398.1, Oeu063651.2, Oeu063654.1, Oeu063787.1, Oeu064765.1, Oeu064834.1

RNA biosynthesis > transcriptional regulation > transcription factor (HRT) (1):
- Oeu024590.1

RNA biosynthesis > transcriptional regulation > transcription factor (PLATZ) (21):
Oeu005815.2, Oeu000745.1, Oeu006312.1, Oeu042862.1, Oeu027890.1, Oeu023987.1, Oeu056053.1, Oeu030460.1, Oeu023013.1, Oeu016287.1, Oeu045243.1, Oeu020620.1, Oeu043973.1, Oeu011910.1, Oeu054214.1, Oeu007520.1, Oeu030864.1, Oeu016323.1, Oeu013506.1, Oeu058946.1, Oeu038083.1

RNA biosynthesis > transcriptional regulation > transcription factor (ULT) (2):
Oeu041295.1, Oeu060538.1

RNA biosynthesis > transcriptional regulation > transcription factor (TIFY) (18):
- Oeu000285.1
- Oeu005159.1
- Oeu007421.1
- Oeu014659.3
- Oeu015090.1
- Oeu016280.1
- Oeu016449.1
- Oeu024310.1
- Oeu025295.1
- Oeu031277.1
- Oeu032487.3
- Oeu038466.1
- Oeu044502.1
- Oeu046627.1
- Oeu047218.1
- Oeu052362.1
- Oeu060636.1
- Oeu062649.1

RNA biosynthesis > transcriptional regulation > transcription factor (FRS/FRF) (12):
- Oeu053762.1
- Oeu024895.1
- Oeu049582.1
- Oeu058200.1
- Oeu024598.1
- Oeu062020.2
- Oeu032610.1
- Oeu058203.1
- Oeu064496.1
- Oeu020500.1
- Oeu035640.1
- Oeu041494.1

RNA biosynthesis > transcriptional regulation > transcription factor (SRS) (8):
Oeu055745.1 Oeu037717.1 Oeu008571.1 Oeu030401.1 Oeu018116.2 Oeu061710.1 Oeu024030.1 Oeu008572.1

RNA biosynthesis > transcriptional regulation > transcription factor (SAP) (4):
Oeu021293.1, Oeu027646.1, Oeu032118.1, Oeu052200.1

RNA biosynthesis > transcriptional regulation > transcription factor (HUA2) (5):
Oeu006222.1, Oeu006357.1, Oeu026901.1, Oeu028420.2, Oeu047883.1

RNA biosynthesis > transcriptional regulation > transcription factor (DPB3) (1):
Oeu027462.1

RNA biosynthesis > transcriptional regulation > NF-Y transcription factor complex (41):
- Oeu051836.1
- Oeu020844.1
- Oeu060305.1
- Oeu026068.1
- Oeu010819.1
- Oeu011060.1
- Oeu028381.1
- Oeu049552.1
- Oeu035144.1
- Oeu027278.3
- Oeu006565.1
- Oeu025871.1
- Oeu007213.3
- Oeu005957.1
- Oeu020835.1
- Oeu063324.1
- Oeu033155.2
- Oeu042786.1
- Oeu061149.1
- Oeu050108.1
- Oeu051837.1
- Oeu016681.2
- Oeu005001.1
- Oeu005485.1
- Oeu008954.1
- Oeu015663.1
- Oeu001121.1
- Oeu008093.1
- Oeu012601.1
- Oeu051317.2
- Oeu005961.1
- Oeu034509.1
- Oeu049500.1
- Oeu014357.1
- Oeu029546.1
- Oeu009093.1
- Oeu015662.1
- Oeu041439.1
- Oeu029306.3
- Oeu048349.1
- Oeu047511.1

RNA biosynthesis > transcriptional regulation > B3  transcription factor superfamily (83):
- Oeu000157.1
- Oeu000289.1
- Oeu001279.2
- Oeu001995.1
- Oeu002322.1
- Oeu004292.1
- Oeu004293.1
- Oeu004786.1
- Oeu004957.1
- Oeu005335.1
- Oeu005578.1
- Oeu005898.2
- Oeu006960.1
- Oeu007205.1
- Oeu007279.1
- Oeu007427.1
- Oeu007880.1
- Oeu008707.1
- Oeu009297.1
- Oeu009750.1
- Oeu009751.1
- Oeu009813.1
- Oeu009977.2
- Oeu010023.1
- Oeu010772.1
- Oeu011382.3
- Oeu011396.1
- Oeu011830.1
- Oeu012163.4
- Oeu012534.1
- Oeu013657.2
- Oeu013700.2
- Oeu013701.3
- Oeu014002.1
- Oeu015454.1
- Oeu015455.1
- Oeu015571.1
- Oeu016122.2
- Oeu016966.1
- Oeu017195.1
- Oeu017696.1
- Oeu020473.1
- Oeu020474.1
- Oeu021031.1
- Oeu023350.2
- Oeu024301.1
- Oeu024525.1
- Oeu025035.1
- Oeu025036.2
- Oeu026134.1
- Oeu028452.1
- Oeu028453.1
- Oeu028828.1
- Oeu029203.3
- Oeu029806.1
- Oeu029807.1
- Oeu031316.1
- Oeu035266.2
- Oeu037300.1
- Oeu038227.1
- Oeu039588.1
- Oeu039791.1
- Oeu040805.1
- Oeu041659.2
- Oeu042033.1
- Oeu043227.1
- Oeu043553.1
- Oeu044525.1
- Oeu047909.1
- Oeu049019.1
- Oeu050159.1
- Oeu050826.1
- Oeu052113.2
- Oeu054709.1
- Oeu056305.1
- Oeu056306.1
- Oeu057983.1
- Oeu058236.1
- Oeu058237.1
- Oeu058571.1
- Oeu059966.1
- Oeu062321.1
- Oeu064682.1

RNA biosynthesis > transcriptional regulation > GRF-GIF transcription factor complex (28):
Oeu005771.1, Oeu010050.1, Oeu011975.1, Oeu013339.1, Oeu013369.1, Oeu013370.1, Oeu014321.1, Oeu021659.1, Oeu022007.2, Oeu022738.1, Oeu028440.1, Oeu031436.1, Oeu032415.1, Oeu033257.1, Oeu037967.1, Oeu039815.1, Oeu040806.1, Oeu041321.1, Oeu042217.2, Oeu042840.1, Oeu042841.1, Oeu047234.1, Oeu049604.1, Oeu053647.1, Oeu055177.1,
Oeu055179.1, Oeu056812.2, Oeu059315.1

RNA biosynthesis > transcriptional regulation > transcriptional repression (46):
Oeu031558.1, Oeu009725.1, Oeu012136.2, Oeu062363.1, Oeu009724.1, Oeu005394.1, Oeu019030.1, Oeu023081.1, Oeu012281.2, Oeu001557.1, Oeu061273.1, Oeu064164.1, Oeu030123.1, Oeu031009.1, Oeu045997.1, Oeu051022.1, Oeu012611.1, Oeu034204.1, Oeu035881.1, Oeu033397.2, Oeu028342.1, Oeu036088.3, Oeu053753.2, Oeu002262.2, Oeu000569.1,
Oeu018442.1, Oeu048138.1, Oeu062774.3, Oeu031086.1, Oeu021765.1, Oeu029171.1, Oeu045186.4, Oeu019424.1, Oeu058120.1, Oeu025285.1, Oeu059277.1, Oeu004589.1, Oeu025717.1, Oeu047217.1, Oeu055084.1, Oeu015581.1, Oeu057859.1, Oeu002393.1, Oeu004133.1, Oeu027813.2, Oeu022256.1

RNA biosynthesis > transcriptional regulation > transcriptional co-activator (BET/GTE) (21):
- Oeu057920.2
- Oeu001207.1
- Oeu043923.1
- Oeu025339.3
- Oeu033794.2
- Oeu021536.1
- Oeu023475.2
- Oeu039583.1
- Oeu042392.1
- Oeu059889.1
- Oeu051109.1
- Oeu051113.2
- Oeu041904.1
- Oeu046830.1
- Oeu001204.1
- Oeu035034.1
- Oeu006373.1
- Oeu045465.1
- Oeu061344.1
- Oeu010513.1
- Oeu028715.1

RNA biosynthesis > transcriptional regulation > transcriptional co-activator (P15) (4):
- Oeu037857.1
- Oeu038552.2
- Oeu039333.1
- Oeu055033.2

RNA biosynthesis > transcriptional regulation > transcriptional co-regulator (Pirin) (6):
- Oeu019624.1
- Oeu029899.1
- Oeu034480.1
- Oeu034545.1
- Oeu034546.1
- Oeu053850.1

RNA biosynthesis > transcriptional regulation > NIN-like  transcription factor superfamily (19):
- Oeu000696.1
- Oeu002100.1
- Oeu006122.1
- Oeu009983.1
- Oeu010694.1
- Oeu015642.1
- Oeu015920.1
- Oeu020489.1
- Oeu025701.1
- Oeu035844.1
- Oeu037181.1
- Oeu037990.1
- Oeu038539.1
- Oeu041395.2
- Oeu041396.1
- Oeu047294.1
- Oeu056128.1
- Oeu059795.2
- Oeu062477.1

RNA biosynthesis > transcriptional regulation > AP2/ERF  transcription factor superfamily (244):
Oeu000048.1 Oeu000360.1 Oeu000419.1 Oeu000430.1 Oeu000431.1 Oeu001092.1 Oeu001215.1 Oeu001897.1 Oeu002062.1 Oeu002322.1 Oeu003118.1 Oeu004435.1 Oeu004744.1 Oeu005152.1 Oeu005423.1 Oeu006389.1 Oeu006427.1 Oeu007288.1 Oeu007422.1 Oeu007424.1 Oeu007426.1 Oeu007510.1 Oeu007511.1 Oeu007690.1 Oeu007844.1
Oeu007882.1 Oeu007928.1 Oeu007999.1 Oeu008343.1 Oeu008345.1 Oeu008387.1 Oeu009419.1 Oeu009421.1 Oeu009422.1 Oeu009819.2 Oeu009944.1 Oeu010170.1 Oeu010772.1 Oeu010886.1 Oeu011116.1 Oeu011393.1 Oeu011810.1 Oeu011989.1 Oeu012148.1 Oeu012262.1 Oeu012638.1 Oeu012847.2 Oeu013047.1 Oeu013119.1 Oeu013441.1
Oeu013711.1 Oeu013805.1 Oeu013901.1 Oeu014305.1 Oeu014771.1 Oeu014819.1 Oeu014874.1 Oeu014880.1 Oeu015353.1 Oeu015823.1 Oeu015841.1 Oeu016164.1 Oeu017068.1 Oeu017106.1 Oeu017448.1 Oeu017670.1 Oeu017820.1 Oeu018677.1 Oeu018791.1 Oeu019981.1 Oeu019983.1 Oeu019984.1 Oeu019985.1 Oeu019986.1 Oeu020104.1
Oeu020664.1 Oeu021431.1 Oeu021432.1 Oeu021752.1 Oeu021930.1 Oeu022008.1 Oeu022451.2 Oeu023157.1 Oeu023206.1 Oeu024413.1 Oeu024465.1 Oeu024548.2 Oeu025291.2 Oeu025838.1 Oeu025840.1 Oeu025841.1 Oeu026071.2 Oeu026224.1 Oeu026304.1 Oeu026385.1 Oeu026511.1 Oeu026517.1 Oeu026526.1 Oeu027133.1 Oeu027570.1
Oeu027683.1 Oeu027695.1 Oeu027696.1 Oeu027770.1 Oeu027816.1 Oeu028105.1 Oeu028106.1 Oeu028107.1 Oeu028507.1 Oeu028937.1 Oeu029093.1 Oeu029105.1 Oeu029798.1 Oeu030131.1 Oeu030380.1 Oeu030610.1 Oeu031160.1 Oeu031161.1 Oeu031163.1 Oeu032310.1 Oeu032504.1 Oeu032826.1 Oeu032827.1 Oeu033165.1 Oeu033317.1
Oeu033480.1 Oeu033536.1 Oeu033699.1 Oeu033825.1 Oeu033935.1 Oeu034344.1 Oeu034580.1 Oeu034699.1 Oeu034914.1 Oeu034990.1 Oeu035280.1 Oeu035391.1 Oeu035422.1 Oeu035539.1 Oeu035902.1 Oeu035934.1 Oeu036076.1 Oeu036408.1 Oeu036890.1 Oeu037111.1 Oeu037174.1 Oeu037313.1 Oeu037318.1 Oeu037623.1 Oeu038302.1
Oeu038565.1 Oeu039272.1 Oeu039277.1 Oeu039505.1 Oeu040193.1 Oeu040531.1 Oeu040692.1 Oeu040693.1 Oeu041034.1 Oeu041659.2 Oeu042033.1 Oeu042528.1 Oeu042530.1 Oeu042711.1 Oeu043089.1 Oeu043171.1 Oeu043864.1 Oeu043877.1 Oeu044514.1 Oeu044851.1 Oeu045335.1 Oeu045682.1 Oeu045689.1 Oeu045794.1 Oeu045803.1
Oeu046057.1 Oeu046551.3 Oeu046601.1 Oeu046604.1 Oeu048397.1 Oeu048772.1 Oeu048774.1 Oeu048775.1 Oeu048777.1 Oeu048947.1 Oeu048948.1 Oeu049098.1 Oeu049897.1 Oeu049994.1 Oeu050611.1 Oeu050782.1 Oeu051254.1 Oeu051275.1 Oeu051533.1 Oeu051626.1 Oeu051802.2 Oeu051803.1 Oeu051903.1 Oeu052052.1 Oeu052419.1
Oeu053654.1 Oeu054006.1 Oeu054039.1 Oeu054307.1 Oeu054308.1 Oeu054309.1 Oeu054935.1 Oeu055051.1 Oeu055161.1 Oeu055203.1 Oeu056591.2 Oeu056709.1 Oeu056762.1 Oeu056771.1 Oeu057407.2 Oeu057602.1 Oeu057860.1 Oeu058501.1 Oeu058504.1 Oeu058667.1 Oeu059025.1 Oeu059061.1 Oeu059062.1 Oeu059063.1 Oeu059232.1
Oeu059719.1 Oeu060333.1 Oeu060855.1 Oeu060856.1 Oeu060922.1 Oeu060960.1 Oeu060962.1 Oeu060970.1 Oeu061436.1 Oeu061487.1 Oeu061500.1 Oeu062010.1 Oeu062095.1 Oeu062357.1 Oeu062900.1 Oeu063080.1 Oeu063220.1 Oeu064796.1 Oeu064895.1

RNA biosynthesis > transcriptional regulation > AHL transcription factor superfamily (49):
- Oeu028174.1
- Oeu035870.1
- Oeu003488.1
- Oeu038982.1
- Oeu034869.1
- Oeu032958.1
- Oeu026877.1
- Oeu021726.1
- Oeu018812.1
- Oeu024966.1
- Oeu022505.1
- Oeu049767.1
- Oeu024373.1
- Oeu031355.1
- Oeu037909.1
- Oeu023846.1
- Oeu012228.1
- Oeu030364.1
- Oeu059476.1
- Oeu034887.1
- Oeu031504.1
- Oeu042584.1
- Oeu064484.1
- Oeu001503.1
- Oeu025624.1
- Oeu053048.2
- Oeu036923.1
- Oeu020241.1
- Oeu049766.1
- Oeu005777.1
- Oeu058877.1
- Oeu040551.1
- Oeu034582.1
- Oeu028685.1
- Oeu005303.1
- Oeu022409.1
- Oeu040230.1
- Oeu040972.1
- Oeu059478.1
- Oeu048716.1
- Oeu064717.1
- Oeu021420.1
- Oeu001182.1
- Oeu031353.1
- Oeu025550.1
- Oeu018811.1
- Oeu004548.4
- Oeu056799.1
- Oeu035761.1

RNA biosynthesis > transcriptional regulation > transcription factor (TCX/CPP) (11):
- Oeu002247.1
- Oeu008295.1
- Oeu008296.1
- Oeu010307.1
- Oeu018439.2
- Oeu020098.1
- Oeu024071.1
- Oeu030207.1
- Oeu042813.3
- Oeu043474.3
- Oeu058964.1
